L-threonine biosynthesis in Ruegeria atlantica

Class: Amino-acid biosynthesis. Proteins placed by automatic annotation (unreviewed entries).

Sub-pathway: L-threonine from L-aspartate
Step 1 of 5: aspartate kinase (EC 2.7.2.4). Genes: ask (RUM4293_01032, A0A0P1EKW6)
  L-aspartate + ATP = 4-phospho-L-aspartate + ADP [RHEA:23776]
Step 2 of 5: aspartate-semialdehyde dehydrogenase (EC 1.2.1.11). Genes: asd2 (RUM4293_04073, A0A0P1E982)
  L-aspartate 4-semialdehyde + phosphate + NADP(+) = 4-phospho-L-aspartate + NADPH + H(+) [RHEA:24284]
Step 5 of 5: threonine synthase (EC 4.2.3.1). Genes: thrC (RUM4293_01053, A0A0P1EL07)
  O-phospho-L-homoserine + H2O = L-threonine + phosphate [RHEA:10840]

Not placed at a step:
Other members. Genes: hom (RUM4293_03757, A0A0P1E8L7)
